Primary bile acid biosynthesis in unclassified Porphyromonas (metagenomic species pangenome msp_1215)
Subsystem of Gut microbiome atlas model msp_1215, a genome-scale metabolic model of unclassified Porphyromonas (metagenomic species pangenome msp_1215). It holds 5 reactions.
The model file names no subsystems; reactions are grouped by the subsystem or pathway that their identifiers have in BiGG, VMH, KEGG or MetaCyc, so a group may be only a fragment of its pathway.

- H2O + Taurocholate <-> Taurine + Cholate in the cytosol. Taurocholate amidohydrolase (EC 3.5.1.24), no gene assigned.
- H2O + Taurochenodeoxycholate <-> Taurine + Chenodiol in the cytosol. chenodeoxycholoyltaurine amidohydrolase (EC 3.5.1.24, 3.5.1.74), no gene assigned.
- H2O + Glycochenodeoxycholate <-> Glycine + Chenodiol in the cytosol. Glycochenodeoxycholate amidohydrolase (EC 3.5.1.24), no gene assigned.
- H2O + Glycocholate <-> Glycine + Cholate in the cytosol. Glycocholate amidohydrolase (EC 3.5.1.24), no gene assigned.
- NADPH + O2 + H+ + 3alpha,7alpha-Dihydroxy-5beta-cholestan-26-al <-> H2O + NADP + 3alpha,7alpha-Dihydroxy-5beta-cholestanate in the cytosol. 3alpha,7alpha-dihydroxy-5beta-cholestanate,NADPH:oxygenoxidoreductase (26-hydroxylating) (EC 1.14.13.15), no gene assigned.